Protein biosynthesis > translation initiation > Pre-Initiation Complex (PIC) module > eIF2 Met-tRNA binding factor activity > eIF2 Met-tRNA binding factor complex
Physcomitrium patens, MapMan bin assignment (MapMan store resource 542)

Identifier: 17.3.1.2.1
Parent bin: Protein biosynthesis > translation initiation > Pre-Initiation Complex (PIC) module > eIF2 Met-tRNA binding factor activity
Child terms with annotated genes: Protein biosynthesis > translation initiation > Pre-Initiation Complex (PIC) module > eIF2 Met-tRNA binding factor activity > eIF2 Met-tRNA binding factor complex > eIF2-alpha component activity (4); Protein biosynthesis > translation initiation > Pre-Initiation Complex (PIC) module > eIF2 Met-tRNA binding factor activity > eIF2 Met-tRNA binding factor complex > component eIF2-beta (3); Protein biosynthesis > translation initiation > Pre-Initiation Complex (PIC) module > eIF2 Met-tRNA binding factor activity > eIF2 Met-tRNA binding factor complex > component eIF2-gamma (1)

Protein biosynthesis > translation initiation > Pre-Initiation Complex (PIC) module > eIF2 Met-tRNA binding factor activity > eIF2 Met-tRNA binding factor complex > eIF2-alpha component activity (4):
pp3c12_11890v3.1 pp3c22_8910v3.1 pp3c3_23080v3.1 pp3c3_32110v3.1

Protein biosynthesis > translation initiation > Pre-Initiation Complex (PIC) module > eIF2 Met-tRNA binding factor activity > eIF2 Met-tRNA binding factor complex > component eIF2-beta (3):
pp3c6_8630v3.1, pp3c5_20500v3.1, pp3c27_190v3.1

Protein biosynthesis > translation initiation > Pre-Initiation Complex (PIC) module > eIF2 Met-tRNA binding factor activity > eIF2 Met-tRNA binding factor complex > component eIF2-gamma (1):
pp3c7_5020v3.1
